Pathway: Oxidative phosphorylation - Anastrepha obliqua (West Indian fruit fly)
KEGG pathway aoq00190
Organism: Anastrepha obliqua (West Indian fruit fly) (Eukaryotes > Animals > Insects > Diptera)
Genes are placed on KEGG's reference pathway by orthology. The organism may not use every step.
Only part of this genome's gene assignments is listed here.
Class: Metabolism > Energy metabolism

Reactions
* Succinate + Quinone => Fumarate + Hydroquinone. Quinone + Succinate <=> Hydroquinone + Fumarate (R02164, EC 1.3.5.1). Catalysed by succinate dehydrogenase (ubiquinone) cytochrome b560 subunit: SdhC (129236260); succinate dehydrogenase (ubiquinone) membrane anchor subunit: SdhD (129235778).
* Ubiquinone + NADH + H+ => Ubiquinol + NAD+. Ubiquinone + NADH + H+ + 4 H+ <=> Ubiquinol + NAD+ + 4 H+ (R11945, EC 7.1.1.2). Catalysed by NADH-ubiquinone oxidoreductase chain 1: ND1 (79023100); NADH-ubiquinone oxidoreductase chain 2: ND2 (79023071); NADH-ubiquinone oxidoreductase chain 3: ND3 (79023084); NADH-ubiquinone oxidoreductase chain 4: ND4 (79023093); NADH-ubiquinone oxidoreductase chain 4L: ND4L (79023094); NADH-ubiquinone oxidoreductase chain 5: ND5 (79023091); NADH-ubiquinone oxidoreductase chain 6: ND6 (79023097); NADH dehydrogenase (ubiquinone) Fe-S protein 1: ND-75 (129236974); NADH dehydrogenase (ubiquinone) Fe-S protein 3: ND-30 (129240854); NADH dehydrogenase (ubiquinone) Fe-S protein 7: ND-20 (129237978); NADH dehydrogenase (ubiquinone) Fe-S protein 8: ND-23 (129241588); NADH dehydrogenase (ubiquinone) flavoprotein 2: ND-24 (129239684).

Other genes on the map
* CYTB (79023098): cytochrome b [K00412]
* Cyt-c1 (129241083): ubiquinol-cytochrome c reductase cytochrome c1 subunit [K00413]
* UQCR-C2 (129240515): ubiquinol-cytochrome c reductase core subunit 2 [K00415]
* UQCR-11 (129253230): ubiquinol-cytochrome c reductase subunit 6 [K00416]
* UQCR-14 (129238964): ubiquinol-cytochrome c reductase subunit 7 [K00417]
* UQCR-Q (129240923): ubiquinol-cytochrome c reductase subunit 8 [K00418]
* ox (129246053): ubiquinol-cytochrome c reductase subunit 9 [K00419]
* UQCR-6.4 (129244936): ubiquinol-cytochrome c reductase subunit 10 [K00420]
* ATP8 (79023080): ATP synthase F0 subunit 8 [K02125]
* ATP6 (79023081): ATP synthase F0 subunit 6 [K02126]
* ATPsynB (129242619): F-type H+-transporting ATPase subunit b [K02127]
* ATPsynC (129251388): F-type H+-transporting ATPase subunit c [K02128]
* ATPsynE (129248699): F-type H+-transporting ATPase subunit e [K02129]
* ATPsynF (129245522): F-type H+-transporting ATPase subunit f [K02130]
* ATPsynCF6 (129236349): F-type H+-transporting ATPase subunit 6 [K02131]
* blw (129243952): F-type H+-transporting ATPase subunit alpha [K02132]
* 129244128: ATP synthase subunit beta, mitochondrial-like [K02133; EC 7.1.2.2]
* ATPsyndelta (129239379): F-type H+-transporting ATPase subunit delta [K02134]
* sun (129237880): F-type H+-transporting ATPase subunit epsilon [K02135]
* ATPsyngamma (129238894): F-type H+-transporting ATPase subunit gamma [K02136]
* ATPsynO (129235693): F-type H+-transporting ATPase subunit O [K02137]
* ATPsynD (129241745): F-type H+-transporting ATPase subunit d [K02138]
* ATPsynG (129249406): F-type H+-transporting ATPase subunit g [K02140]
* VhaSFD (129247294): V-type H+-transporting ATPase subunit H [K02144]
* 129247759: V-type proton ATPase catalytic subunit A [K02145; EC 7.1.2.2]
* 129248470: V-type proton ATPase catalytic subunit A-like [K02145; EC 7.1.2.2]
* VhaAC39-1 (129238772): V-type H+-transporting ATPase subunit d [K02146]
* Vha55 (129253232): V-type H+-transporting ATPase subunit B [K02147]
* Vha44 (129246426): V-type H+-transporting ATPase subunit C [K02148]
* Vha26 (129240052): V-type H+-transporting ATPase subunit E [K02150]
* Vha13 (129246983): V-type proton ATPase subunit G [K02152]
* 129243432: V-type proton ATPase 116 kDa subunit a 1-like [K02154]
* Vha16-1 (129244916): V-type H+-transporting ATPase 16kDa proteolipid subunit [K02155]
* COX1 (79023075): cytochrome c oxidase subunit I [K02256; EC 7.1.1.9]
* Cox10 (129246837): protoheme IX farnesyltransferase, mitochondrial isoform X1 [K02257; EC 2.5.1.141]
* Cox11 (129241794): cytochrome c oxidase assembly protein COX11, mitochondrial [K02258]
* 129245164: cytochrome c oxidase assembly protein COX15 homolog [K02259; EC 1.17.99.9]
* Cox17 (129238952): cytochrome c oxidase copper chaperone [K02260]
* COX2 (79023077): cytochrome c oxidase subunit II [K02261]
* COX3 (79023082): cytochrome c oxidase subunit III [K02262]
* COX4 (129248516): cytochrome c oxidase subunit 4 isoform 1, mitochondrial [K02263]
* 129235614: cytochrome c oxidase subunit 5A, mitochondrial-like [K02264]
* 129236119: cytochrome c oxidase subunit 5A, mitochondrial-like [K02264]
* 129247791: cytochrome c oxidase subunit 5B, mitochondrial-like [K02265]
* 129237457: cytochrome c oxidase subunit 6b [K02267]
* 129246186: cytochrome c oxidase subunit 7c [K02272]
* COX8 (129240790): cytochrome c oxidase subunit 8 [K02273]
* VhaPPA1-1 (129253209): V-type H+-transporting ATPase 21kDa proteolipid subunit [K03661]
* ND-18 (129239628): NADH dehydrogenase (ubiquinone) Fe-S protein 4 [K03937]
* ND-15 (129249196): NADH dehydrogenase (ubiquinone) Fe-S protein 5 [K03938]
* ND-MWFE (129243464): NADH dehydrogenase (ubiquinone) 1 alpha subcomplex subunit 1 [K03945]
* ND-B8 (129248644): NADH dehydrogenase (ubiquinone) 1 alpha subcomplex subunit 2 [K03946]
* ND-MLRQ (129235550): NADH dehydrogenase (ubiquinone) 1 alpha subcomplex subunit 4 [K03948]
* ND-13B (129239059): NADH dehydrogenase (ubiquinone) 1 alpha subcomplex subunit 5 [K03949]
* ND-B14 (129245663): NADH dehydrogenase (ubiquinone) 1 alpha subcomplex subunit 6 [K03950]
* ND-B14.5A (129239580): NADH dehydrogenase (ubiquinone) 1 alpha subcomplex subunit 7 [K03951]
* ND-19 (129244605): NADH dehydrogenase (ubiquinone) 1 alpha subcomplex subunit 8 [K03952]
* ND-39 (129241762): NADH dehydrogenase (ubiquinone) 1 alpha subcomplex subunit 9 [K03953]
* ND-42 (129238817): NADH dehydrogenase (ubiquinone) 1 alpha subcomplex subunit 10 [K03954]
* ND-ACP (129241493): NADH dehydrogenase (ubiquinone) 1 alpha/beta subcomplex 1, acyl-carrier protein [K03955]
* ND-B14.7 (129244679): NADH dehydrogenase (ubiquinone) 1 alpha subcomplex subunit 11 [K03956]
* ND-MNLL (129237803): NADH dehydrogenase (ubiquinone) 1 beta subcomplex subunit 1 [K03957]
* 129249499: NADH dehydrogenase (ubiquinone) 1 beta subcomplex subunit 2 [K03958]
* ND-B12 (129245565): NADH dehydrogenase (ubiquinone) 1 beta subcomplex subunit 3 [K03959]
* ND-B15 (129245970): NADH dehydrogenase (ubiquinone) 1 beta subcomplex subunit 4 [K03960]
* ND-SGDH (129240175): NADH dehydrogenase (ubiquinone) 1 beta subcomplex subunit 5 [K03961]
* ND-B17 (129249488): NADH dehydrogenase (ubiquinone) 1 beta subcomplex subunit 6 [K03962]
* ND-B18 (129237397): NADH dehydrogenase (ubiquinone) 1 beta subcomplex subunit 7 [K03963]
* ND-ASHI (129237605): NADH dehydrogenase (ubiquinone) 1 beta subcomplex subunit 8 [K03964]
* ND-B22 (129247647): NADH dehydrogenase (ubiquinone) 1 beta subcomplex subunit 9 [K03965]
* ND-PDSW (129247670): NADH dehydrogenase (ubiquinone) 1 beta subcomplex subunit 10 [K03966]
* ND-B14.5B (129249313): NADH dehydrogenase (ubiquinone) 1 subunit C2 [K03968]
* 129247961: cytochrome c-like [K08738]
* Cyt-c-p (129248469): cytochrome c-2 [K08738]
* NP15.6 (129241488): NADH dehydrogenase (ubiquinone) 1 beta subcomplex subunit 11 [K11351]
* ND-B17.2 (129248227): NADH dehydrogenase (ubiquinone) 1 alpha subcomplex subunit 12 [K11352]
* ND-B16.6 (129238514): NADH dehydrogenase (ubiquinone) 1 alpha subcomplex subunit 13 [K11353]
* Nurf-38 (129245733): inorganic pyrophosphatase [K11726; EC 3.6.1.1]

Modules complete in this genome
* NADH:ubiquinone oxidoreductase, mitochondria (M00142)
* NADH dehydrogenase (ubiquinone) Fe-S protein/flavoprotein complex, mitochondria (M00143)
* Cytochrome bc1 complex respiratory unit (M00151)
* F-type ATPase, eukaryotes (M00158)
* V-type ATPase, eukaryotes (M00160)
